Pathway: Base excision repair - Vulpes vulpes (red fox)
KEGG pathway vvp03410
Organism: Vulpes vulpes (red fox) (Eukaryotes > Animals > Mammals > Carnivora)
Derived from the reference map by orthology, which does not show that the pathway is active here.
Class: Genetic Information Processing > Replication and repair

Genes:
POLE (112911600): DNA polymerase epsilon catalytic subunit A [K02324; EC 2.7.7.7]
POLE2 (112921459): DNA polymerase epsilon subunit 2 [K02325; EC 2.7.7.7]
POLE3 (112923084): DNA polymerase epsilon subunit 3 [K02326; EC 2.7.7.7]
POLD1 (112931281): DNA polymerase delta catalytic subunit [K02327; EC 2.7.7.7]
POLD2 (112911682): DNA polymerase delta subunit 2 [K02328]
POLB (112916158): DNA polymerase beta [K02330; EC 2.7.7.7, 4.2.99.-]
POLG (112921759): DNA polymerase subunit gamma-1 isoform X1 [K02332; EC 2.7.7.7]
POLG2 (112920718): DNA polymerase gamma 2 [K02333]
POLD3 (112928649): DNA polymerase delta subunit 3 isoform X1 [K03504]
POLD4 (112924189): DNA polymerase delta subunit 4 [K03505]
POLE4 (112916699): DNA polymerase epsilon subunit 4 [K03506; EC 2.7.7.7]
POLL (112915159): DNA polymerase lambda isoform X1 [K03512; EC 2.7.7.7, 4.2.99.-]
MUTYH (112914785): adenine DNA glycosylase isoform X1 [K03575; EC 3.2.2.31]
UNG (112910498): LOW QUALITY PROTEIN: uracil-DNA glycosylase [K03648; EC 3.2.2.27]
MPG (112909135): DNA-3-methyladenine glycosylase isoform X1 [K03652; EC 3.2.2.21]
OGG1 (112933671): N-glycosylase/DNA lyase isoform X1 [K03660; EC 3.2.2.-, 4.2.99.18]
PCNA (112930067): proliferating cell nuclear antigen [K04802]
PARG (112913205): poly(ADP-ribose) glycohydrolase isoform X1 [K07759; EC 3.2.1.143]
PNKP (112931452): bifunctional polynucleotide phosphatase/kinase [K08073; EC 3.1.3.32, 2.7.1.78]
NEIL1 (112910111): endonuclease 8-like 1 isoform X1 [K10567; EC 3.2.2.-, 4.2.99.18]
NEIL2 (112926756): endonuclease 8-like 2 [K10568; EC 3.2.2.-, 4.2.99.18]
NEIL3 (112932862): endonuclease 8-like 3 [K10569; EC 3.2.2.-, 4.2.99.18]
LIG1 (112931262): DNA ligase 1 isoform X1 [K10747; EC 6.5.1.1, 6.5.1.6, 6.5.1.7]
RFC1 (112919329): replication factor C subunit 1 isoform X1 [K10754]
RFC4 (112926297): replication factor C subunit 4 [K10755]
RFC2 (112935749): replication factor C subunit 2 isoform X1 [K10755]
RFC3 (112918670): replication factor C subunit 3 isoform X1 [K10756]
112926201: LOW QUALITY PROTEIN: replication factor C subunit 5-like [K10756]
RFC5 (112932911): replication factor C subunit 5 [K10756]
APEX1 (112914843): DNA-(apurinic or apyrimidinic site) lyase [K10771; EC 3.1.11.2]
NTHL1 (112909095): endonuclease III-like protein 1 isoform X1 [K10773; EC 3.2.2.-, 4.2.99.18]
LIG3 (112917995): DNA ligase 3 isoform X1 [K10776; EC 6.5.1.1]
PARP3 (112910742): poly [ADP-ribose] polymerase 3 [K10798; EC 2.4.2.-]
PARP2 (112914982): poly [ADP-ribose] polymerase 2 [K10798, K28005; EC 2.4.2.-, 2.4.2.30]
PARP4 (112918584): poly [ADP-ribose] polymerase 4 isoform X1 [K10798; EC 2.4.2.-]
SMUG1 (112911277): single-strand selective monofunctional uracil DNA glycosylase [K10800; EC 3.2.2.-]
MBD4 (112933691): methyl-CpG-binding domain protein 4 isoform X1 [K10801; EC 3.2.2.-]
HMGB1 (112918651): high mobility group protein B1 [K10802]
112925668: high mobility group protein B1-like [K10802]
XRCC1 (112931248): DNA repair protein XRCC1 [K10803]
TDP1 (112930197): tyrosyl-DNA phosphodiesterase 1 [K10862; EC 3.1.4.-]
APTX (112927557): aprataxin isoform X1 [K10863; EC 3.6.1.70, 3.6.1.71, 3.6.1.72]
ADPRS (112914940): poly(ADP-ribose) glycohydrolase ARH3 [K11687; EC 3.2.1.143]
TDG (112930670): G/T mismatch-specific thymine DNA glycosylase [K20813; EC 3.2.2.29]
PARP1 (112923556): poly [ADP-ribose] polymerase 1 isoform X1 [K24070; EC 2.4.2.30]
